A KEGG organism pathway
Organism: Dechloromonas aquae (Prokaryotes > Bacteria > Betaproteobacteria > Dechloromonas)
The steps and any description are KEGG's general ones. This genome's genes are matched to them by orthology.
Only part of this genome's gene assignments is listed here.

Interactions and regulation (reference wiring, genes placed by orthology)
  Nitrogen is linked to ptsN (relation type not given).

Genes
  ptsN (VX159_00510): nitrogen PTS system EIIA component [K02806; EC 2.7.1.-]
  ptsP (VX159_16345): phosphoenolpyruvate-protein phosphotransferase (PTS system enzyme I) [K08483; EC 2.7.3.9]

This pathway is Phosphotransferase system (PTS) - Dechloromonas aquae.
KEGG pathway daj02060
Class: Environmental Information Processing > Membrane transport
